MapMan bin: Protein modification > glycosylation > O-linked glycosylation > hydroxyproline O-linked glycosylation > hydroxyproline-O-galactosyltransferase (GALT)
Species: Aegilops tauschii
Database: MapMan bin assignment (PLAZA 5.0)
Identifier: 18.1.2.1.5
Parent bin: Protein modification > glycosylation > O-linked glycosylation > hydroxyproline O-linked glycosylation

Genes assigned to this bin (6):
AET7Gv20771000, AET5Gv20118600, AET1Gv20079100, AET5Gv21048700, AET5Gv21047100, AET4Gv20059900
